# Tyrosine metabolism - Tachysurus vachellii
KEGG pathway tvc00350
Organism: Tachysurus vachellii (Eukaryotes > Animals > Fishes > Siluriformes)
Genes are placed on KEGG's reference pathway by orthology. The organism may not use every step.
Class: Metabolism > Amino acid metabolism

[Tyrosine degradation, tyrosine => homogentisate (module M00044, complete in this genome)]
1) L-Tyrosine => 3-(4-Hydroxyphenyl)pyruvate. L-Tyrosine + 2-Oxoglutarate <=> 3-(4-Hydroxyphenyl)pyruvate + L-Glutamate (R00734, EC 2.6.1.1, 2.6.1.5). Catalysed by tyrosine aminotransferase: tat (132851313); aspartate aminotransferase, cytoplasmic: got1 (132847289), got1l1 (132853944); aspartate aminotransferase, mitochondrial: got2a (132851198). Alternatively: L-Tyrosine + H2O + Oxygen <=> 3-(4-Hydroxyphenyl)pyruvate + Ammonia + Hydrogen peroxide (R00729, EC 1.4.3.2). Catalysed by L-amino-acid oxidase: il4i1 (132857847).
2) 3-(4-Hydroxyphenyl)pyruvate => Homogentisate. 3-(4-Hydroxyphenyl)pyruvate + Oxygen <=> Homogentisate + CO2 (R02521, EC 1.13.11.27). Catalysed by 4-hydroxyphenylpyruvate dioxygenase: hpda (132840649), hpdb (132854227).
3) Homogentisate => 4-Maleylacetoacetate. Homogentisate + Oxygen <=> 4-Maleylacetoacetate (R02519, EC 1.13.11.5). Catalysed by homogentisate 1,2-dioxygenase: hgd (132840576).
4) 4-Maleylacetoacetate <=> 4-Fumarylacetoacetate (R03181, EC 5.2.1.2). Catalysed by maleylacetoacetate isomerase: gstz1 (132852575).
5) 4-Fumarylacetoacetate => Acetoacetate + Fumarate. Acetoacetate + Fumarate <=> 4-Fumarylacetoacetate + H2O (R01364, EC 3.7.1.2). Catalysed by fumarylacetoacetase: fah (132855251).

[Catecholamine biosynthesis, tyrosine => dopamine => noradrenaline => adrenaline (module M00042, complete in this genome)]
1) L-Tyrosine => 3,4-Dihydroxy-L-phenylalanine. L-Tyrosine + Oxygen <=> 3,4-Dihydroxy-L-phenylalanine + H2O (R00731, EC 1.14.18.1). Catalysed by tyrosinase: tyr (132857969), 132863019. Alternatively: Tetrahydrobiopterin + L-Tyrosine + Oxygen <=> 3,4-Dihydroxy-L-phenylalanine + Dihydrobiopterin + H2O (R01815, EC 1.14.16.2). Catalysed by tyrosine 3-monooxygenase: th (132856839), th2 (132859379).
2) 3,4-Dihydroxy-L-phenylalanine => Dopamine. 3,4-Dihydroxy-L-phenylalanine <=> Dopamine + CO2 (R02080, EC 4.1.1.28). Catalysed by aromatic-L-amino-acid/L-tryptophan decarboxylase: ddc (132845419).
3) Dopamine => L-Noradrenaline. Dopamine + 2 Ascorbate + Oxygen <=> L-Noradrenaline + 2 Monodehydroascorbate + H2O (R02535, EC 1.14.17.1). Catalysed by dopamine beta-monooxygenase: dbh (132863268).
4) L-Noradrenaline => L-Adrenaline. S-Adenosyl-L-methionine + L-Noradrenaline <=> S-Adenosyl-L-homocysteine + L-Adrenaline (R02533, EC 2.1.1.28). Catalysed by phenylethanolamine N-methyltransferase: 132857913.

[Thyroid hormone biosynthesis, tyrosine => triiodothyronine/thyroxine (module M00043, complete in this genome)]
1) L-Tyrosine => 3-Iodo-L-tyrosine. Hydroiodic acid + 3-Iodo-L-tyrosine <=> Iodine + L-Tyrosine (R03539, EC 1.11.1.8). Catalysed by thyroid peroxidase: tpo (132852534), epx (132856864).
2) 3-Iodo-L-tyrosine => 3,5-Diiodo-L-tyrosine. Hydroiodic acid + 3,5-Diiodo-L-tyrosine <=> 3-Iodo-L-tyrosine + Iodine (R03973, EC 1.11.1.8). Catalysed by thyroid peroxidase: tpo, epx.
3) 3,5-Diiodo-L-tyrosine => Triiodothyronine. 3-Iodo-L-tyrosine + 3,5-Diiodo-L-tyrosine + Hydrogen peroxide <=> Triiodothyronine + Dehydroalanine + 2 H2O (R03953, EC 1.11.1.8). Catalysed by thyroid peroxidase: tpo, epx.
4) From the product of step 2: 3,5-Diiodo-L-tyrosine => Thyroxine. 2 3,5-Diiodo-L-tyrosine + Hydrogen peroxide <=> Thyroxine + Dehydroalanine + 2 H2O (R03208, EC 1.11.1.8). Catalysed by thyroid peroxidase: tpo, epx.

[Further reactions]
* 3,4-Dihydroxyphenylacetaldehyde => 3,4-Dihydroxyphenylacetate. 3,4-Dihydroxyphenylacetaldehyde + NAD+ + H2O <=> 3,4-Dihydroxyphenylacetate + NADH + H+ (R03300, EC 1.2.1.5). Catalysed by aldehyde dehydrogenase (NAD(P)+): aldh3b1 (132860861).
* 3,4-Dihydroxyphenylacetate => Homovanillate. S-Adenosyl-L-methionine + 3,4-Dihydroxyphenylacetate <=> S-Adenosyl-L-homocysteine + Homovanillate (R03304, EC 2.1.1.6). Catalysed by catechol O-methyltransferase: comta (132853437), 132855524, tomt (132858132).
* 3,4-Dihydroxyphenylacetaldehyde => 3,4-Dihydroxyphenylacetate. 3,4-Dihydroxyphenylacetaldehyde + NADP+ + H2O <=> 3,4-Dihydroxyphenylacetate + NADPH + H+ (R03302, EC 1.2.1.5). Catalysed by aldehyde dehydrogenase (NAD(P)+): aldh3b1.
* L-Dopachrome <=> 5,6-Dihydroxyindole-2-carboxylate (R03673, EC 5.3.3.12). Catalysed by dopachrome tautomerase: dct (132850581).
* 5,6-Dihydroxyindole-2-carboxylate => 5,6-Indolequinone-2-carboxylic acid. 2 5,6-Dihydroxyindole-2-carboxylate + Oxygen <=> 2 5,6-Indolequinone-2-carboxylic acid + 2 H2O (R08965, EC 1.14.18.-). Catalysed by tyrosinase-related protein 1: 132860632, tyrp1b (132860853).
* 5,6-Dihydroxyindole => Indole-5,6-quinone. 2 5,6-Dihydroxyindole + Oxygen <=> 2 Indole-5,6-quinone + 2 H2O (R04884, EC 1.14.18.1). Catalysed by tyrosinase: tyr, 132863019.
* L-Tyrosine => Tyramine. L-Tyrosine <=> Tyramine + CO2 (R00736, EC 4.1.1.28). Catalysed by aromatic-L-amino-acid/L-tryptophan decarboxylase: ddc.
* Tyramine => 4-Hydroxyphenylacetaldehyde. Tyramine + H2O + Oxygen <=> 4-Hydroxyphenylacetaldehyde + Ammonia + Hydrogen peroxide (R02382, EC 1.4.3.21, 1.4.3.4). Catalysed by monoamine oxidase: maoa (132850152), si:ch211-127i16.2 (132863410); primary-amine oxidase: aoc2 (132860621).
* 4-Hydroxyphenylacetaldehyde <=> 4-Hydroxyphenylacetate. 4-Hydroxyphenylacetaldehyde + NAD+ + H2O <=> 4-Hydroxyphenylacetate + NADH + H+ (R02695, EC 1.2.1.5). Catalysed by aldehyde dehydrogenase (NAD(P)+): aldh3b1.
* 3-Fumarylpyruvate => Pyruvate + Fumarate. 3-Fumarylpyruvate + H2O <=> Fumarate + Pyruvate (R01085, EC 3.7.1.5). Catalysed by acylpyruvate hydrolase: fahd1 (132861017).
* Gentisate aldehyde => 2,5-Dihydroxybenzoate. 2,5-Dihydroxybenzoate + Hydrogen peroxide <=> Gentisate aldehyde + Oxygen + H2O (R02657, EC 1.2.3.1). Catalysed by aldehyde oxidase: 132838856.
* 4-Hydroxyphenylacetaldehyde <=> 4-Hydroxyphenylacetate. 4-Hydroxyphenylacetaldehyde + NADP+ + H2O <=> 4-Hydroxyphenylacetate + NADPH + H+ (R02697, EC 1.2.1.5). Catalysed by aldehyde dehydrogenase (NAD(P)+): aldh3b1.
* L-Tyrosine => Dopaquinone. 3,4-Dihydroxy-L-phenylalanine + L-Tyrosine + Oxygen <=> Dopaquinone + 3,4-Dihydroxy-L-phenylalanine + H2O (R02078, EC 1.14.18.1). Catalysed by tyrosinase: tyr, 132863019.
* 3-(4-Hydroxyphenyl)pyruvate <=> 2-Hydroxy-3-(4-hydroxyphenyl)propenoate (R03342, EC 5.3.2.1). Catalysed by phenylpyruvate tautomerase: mif (132855766).
* Dopamine => 3,4-Dihydroxyphenylacetaldehyde. Dopamine + H2O + Oxygen <=> 3,4-Dihydroxyphenylacetaldehyde + Ammonia + Hydrogen peroxide (R04300, EC 1.4.3.21, 1.4.3.4). Catalysed by monoamine oxidase: maoa, si:ch211-127i16.2; primary-amine oxidase: aoc2.
* Dopamine => 3-Methoxytyramine. S-Adenosyl-L-methionine + Dopamine <=> S-Adenosyl-L-homocysteine + 3-Methoxytyramine (R04301, EC 2.1.1.6). Catalysed by catechol O-methyltransferase: comta, 132855524, tomt.
* 3-Methoxytyramine => 3-Methoxy-4-hydroxyphenylacetaldehyde. 3-Methoxytyramine + H2O + Oxygen <=> 3-Methoxy-4-hydroxyphenylacetaldehyde + Hydrogen peroxide + Ammonia (R04890, EC 1.4.3.4). Catalysed by monoamine oxidase: maoa, si:ch211-127i16.2.
* 3-Methoxy-4-hydroxyphenylacetaldehyde => Homovanillate. 3-Methoxy-4-hydroxyphenylacetaldehyde + NAD+ + H2O <=> Homovanillate + NADH + H+ (R04888, EC 1.2.1.5). Catalysed by aldehyde dehydrogenase (NAD(P)+): aldh3b1.
* 3-Methoxy-4-hydroxyphenylacetaldehyde => Homovanillate. 3-Methoxy-4-hydroxyphenylacetaldehyde + NADP+ + H2O <=> Homovanillate + NADPH + H+ (R04889, EC 1.2.1.5). Catalysed by aldehyde dehydrogenase (NAD(P)+): aldh3b1.
* L-Noradrenaline => 3,4-Dihydroxymandelaldehyde. L-Noradrenaline + H2O + Oxygen <=> 3,4-Dihydroxymandelaldehyde + Ammonia + Hydrogen peroxide (R02532, EC 1.4.3.4). Catalysed by monoamine oxidase: maoa, si:ch211-127i16.2.
* 3,4-Dihydroxymandelaldehyde <=> 3,4-Dihydroxymandelate. 3,4-Dihydroxymandelaldehyde + NAD+ + H2O <=> 3,4-Dihydroxymandelate + NADH + H+ (R04882, EC 1.2.1.5). Catalysed by aldehyde dehydrogenase (NAD(P)+): aldh3b1.
* 3,4-Dihydroxymandelate <=> 3-Methoxy-4-hydroxymandelate. S-Adenosyl-L-methionine + 3,4-Dihydroxymandelate <=> S-Adenosyl-L-homocysteine + 3-Methoxy-4-hydroxymandelate (R04887, EC 2.1.1.6). Catalysed by catechol O-methyltransferase: comta, 132855524, tomt.
* 3,4-Dihydroxymandelaldehyde <=> 3,4-Dihydroxymandelate. 3,4-Dihydroxymandelaldehyde + NADP+ + H2O <=> 3,4-Dihydroxymandelate + NADPH + H+ (R04883, EC 1.2.1.5). Catalysed by aldehyde dehydrogenase (NAD(P)+): aldh3b1.
* L-Noradrenaline => L-Normetanephrine. S-Adenosyl-L-methionine + L-Noradrenaline <=> S-Adenosyl-L-homocysteine + L-Normetanephrine (R02534, EC 2.1.1.6). Catalysed by catechol O-methyltransferase: comta, 132855524, tomt.
* L-Normetanephrine => 3-Methoxy-4-hydroxyphenylglycolaldehyde. L-Normetanephrine + H2O + Oxygen <=> 3-Methoxy-4-hydroxyphenylglycolaldehyde + Ammonia + Hydrogen peroxide (R04893, EC 1.4.3.4). Catalysed by monoamine oxidase: maoa, si:ch211-127i16.2.
* 3-Methoxy-4-hydroxyphenylglycolaldehyde => 3-Methoxy-4-hydroxymandelate. 3-Methoxy-4-hydroxyphenylglycolaldehyde + NAD+ + H2O <=> 3-Methoxy-4-hydroxymandelate + NADH + H+ (R04891, EC 1.2.1.5). Catalysed by aldehyde dehydrogenase (NAD(P)+): aldh3b1.
* 3-Methoxy-4-hydroxyphenylglycolaldehyde => 3-Methoxy-4-hydroxymandelate. 3-Methoxy-4-hydroxyphenylglycolaldehyde + NADP+ + H2O <=> 3-Methoxy-4-hydroxymandelate + NADPH + H+ (R04892, EC 1.2.1.5). Catalysed by aldehyde dehydrogenase (NAD(P)+): aldh3b1.
* L-Adrenaline => 3,4-Dihydroxymandelaldehyde. L-Adrenaline + H2O + Oxygen <=> 3,4-Dihydroxymandelaldehyde + Methylamine + Hydrogen peroxide (R02919, EC 1.4.3.4). Catalysed by monoamine oxidase: maoa, si:ch211-127i16.2.
* L-Adrenaline => L-Metanephrine. S-Adenosyl-L-methionine + L-Adrenaline <=> S-Adenosyl-L-homocysteine + L-Metanephrine (R02920, EC 2.1.1.6). Catalysed by catechol O-methyltransferase: comta, 132855524, tomt.
* L-Metanephrine => 3-Methoxy-4-hydroxyphenylglycolaldehyde. L-Metanephrine + H2O + Oxygen <=> 3-Methoxy-4-hydroxyphenylglycolaldehyde + Hydrogen peroxide + Methylamine (R04894, EC 1.4.3.4). Catalysed by monoamine oxidase: maoa, si:ch211-127i16.2.
* 3,4-Dihydroxyphenylethyleneglycol <=> 3,4-Dihydroxymandelaldehyde. 3,4-Dihydroxyphenylethyleneglycol + NAD+ <=> 3,4-Dihydroxymandelaldehyde + NADH + H+ (R04880, EC 1.1.1.1). Catalysed by S-(hydroxymethyl)glutathione dehydrogenase / alcohol dehydrogenase: 132847179, adh5 (132855551), 132856394, 132856395.
* 3,4-Dihydroxyphenylethyleneglycol => 3-Methoxy-4-hydroxyphenylethyleneglycol. S-Adenosyl-L-methionine + 3,4-Dihydroxyphenylethyleneglycol <=> S-Adenosyl-L-homocysteine + 3-Methoxy-4-hydroxyphenylethyleneglycol (R04881, EC 2.1.1.6). Catalysed by catechol O-methyltransferase: comta, 132855524, tomt.

[Modules complete in this genome]
* Thyroid hormone biosynthesis, tyrosine => triiodothyronine/thyroxine (M00043)
* Catecholamine biosynthesis, tyrosine => dopamine => noradrenaline => adrenaline (M00042)
* Tyrosine degradation, tyrosine => homogentisate (M00044)
